One subsystem of AGORA2 Brevundimonas diminuta 470 4, a genome-scale metabolic model of Brevundimonas diminuta 470 4, version 2.01: 4 reactions.

1. Glycerone Phosphate Phosphohydrolase (Fostamatinib), periplasmatic
   O2 [periplasm] + R788 (Fostamatinib) [periplasm] -> Carbon dioxide [periplasm] + proton [cytosol] + hydrogenphosphate [cytosol] + R406 [periplasm]

2. Cytochrome Cbb3 oxidase (Ubiquinol), periplasmatic
   4 proton [cytosol] + 0.5 O2 [cytosol] + Ubiquinol-8 [cytosol] -> Water [cytosol] + 4 proton [periplasm] + Ubiquinone-8 [cytosol]

3. H+/K+ Gastric/Non-Gastric P-ATPase And ABC ATPase, periplasmatic, EC 3.6.3.10, 3.6.3.12
   ATP [cytosol] + Water [cytosol] + potassium [periplasm] -> ADP [cytosol] + proton [periplasm] + potassium [cytosol] + hydrogenphosphate [cytosol]

4. NAD(P) transhydrogenase, periplasmatic, EC 1.6.1.1
   2 proton [periplasm] + Nicotinamide adenine dinucleotide - reduced [cytosol] + Nicotinamide adenine dinucleotide phosphate [cytosol] -> 2 proton [cytosol] + Nicotinamide adenine dinucleotide [cytosol] + Nicotinamide adenine dinucleotide phosphate - reduced [cytosol]

Subsystem: Drug metabolism